# Two-component system - Xiashengella succiniciproducens
KEGG pathway alkq02020
Organism: Xiashengella succiniciproducens (Prokaryotes > Bacteria > Bacteroidota > Xiashengella)
The steps and any description are KEGG's general ones. This genome's genes are matched to them by orthology.
Class: Environmental Information Processing > Signal transduction

Interactions and regulation (reference wiring, genes placed by orthology)
  Key: -> activation, -| inhibition, => induced expression, =| repressed expression, --- binding, -+- dissociation, ..> indirect effect, -/- lost interaction, ... state change.
  Orthophosphate is linked to M9189_00785 [phoR] group (M9189_00785 [phoR], M9189_08355 [phoR], M9189_11865 [phoR], M9189_12805 [phoR]) (relation type not given)
  M9189_00785 [phoR] group -> M9189_00790 [phoB1] (phosphorylation)
  M9189_00790 [phoB1] => M9189_09760 [ALP]
  the complex of M9189_00540 [cheA] + M9189_00560 [mcp] group (M9189_00560 [mcp], M9189_04090 [mcp], M9189_07065 [mcp], M9189_08150 [mcp]) + M9189_00530 [cheW]/M9189_00535 [cheW] -> M9189_00550 [cheY]; M9189_00490 [cheB]/M9189_00510 [cheB] (phosphorylation)
  M9189_00490 [cheB]/M9189_00510 [cheB] -| M9189_00560 [mcp] group (demethylation)
  M9189_00495 [cheR]/M9189_00500 [cheR]/M9189_00525 [cheR] -> M9189_00560 [mcp] group (methylation)

Genes
  M9189_00785: ATP-binding protein [K07636; EC 2.7.13.3]
  M9189_08355: HAMP domain-containing histidine kinase [K07636; EC 2.7.13.3]
  M9189_11865: HAMP domain-containing histidine kinase [K07636; EC 2.7.13.3]
  M9189_12805: HAMP domain-containing histidine kinase [K07636; EC 2.7.13.3]
  M9189_00790: response regulator transcription factor [K07658]
  M9189_09760: alkaline phosphatase [K01077; EC 3.1.3.1]
  M9189_08415: substrate-binding domain-containing protein [K02040]
  M9189_00860: efflux RND transporter periplasmic adaptor subunit [K07798]
  M9189_00870: efflux RND transporter permease subunit [K07787]
  dnaA (M9189_05295): chromosomal replication initiator protein DnaA [K02313]
  M9189_10360: response regulator transcription factor [K07684]
  M9189_07265: tetratricopeptide repeat protein [K02651]
  M9189_05150: P-II family nitrogen regulator [K04751]
  M9189_10830: glutamine synthetase III [K01915; EC 6.3.1.2]
  M9189_01360: sigma-54 dependent transcriptional regulator [K07713]
  rpoN (M9189_00890): RNA polymerase factor sigma-54 [K03092]
  M9189_00495: hypothetical protein [K00575; EC 2.1.1.80]
  M9189_00500: protein-glutamate O-methyltransferase CheR [K00575; EC 2.1.1.80]
  M9189_00525: methyltransferase [K00575; EC 2.1.1.80]
  M9189_00560: methyl-accepting chemotaxis protein [K03406]
  M9189_04090: Cache 3/Cache 2 fusion domain-containing protein [K03406]
  M9189_07065: methyl-accepting chemotaxis protein [K03406]
  M9189_08150: methyl-accepting chemotaxis protein [K03406]
  M9189_00530: chemotaxis protein CheW [K03408]
  M9189_00535: chemotaxis protein CheW [K03408]
  M9189_00540: chemotaxis protein CheA [K03407; EC 2.7.13.3]
  M9189_00550: response regulator [K03413]
  M9189_00490: chemotaxis protein CheB [K03412; EC 3.1.1.61, 3.5.1.44]
  M9189_00510: chemotaxis response regulator protein-glutamate methylesterase [K03412; EC 3.1.1.61, 3.5.1.44]
  M9189_01925: cytochrome ubiquinol oxidase subunit I [K00425; EC 7.1.1.7]
  cydB (M9189_01920): cytochrome d ubiquinol oxidase subunit II [K00426; EC 7.1.1.7]
  M9189_08475: TolC family protein [K12340]
  M9189_10165: TolC family protein [K12340]
  M9189_12775: TolC family protein [K12340]
  M9189_04040: polysaccharide biosynthesis tyrosine autokinase [K16692; EC 2.7.10.3]
  M9189_07535: polysaccharide biosynthesis tyrosine autokinase [K16692; EC 2.7.10.3]
  M9189_07555: polysaccharide biosynthesis tyrosine autokinase [K16692; EC 2.7.10.3]
  wecB (M9189_10485): UDP-N-acetylglucosamine 2-epimerase (non-hydrolyzing) [K01791; EC 5.1.3.14]
  wecC (M9189_10480): UDP-N-acetyl-D-mannosamine dehydrogenase [K02472; EC 1.1.1.336]
  M9189_09020: cellulase family glycosylhydrolase [K01179; EC 3.2.1.4]
  M9189_09055: glycoside hydrolase family 9 protein [K01179; EC 3.2.1.4]
  M9189_08965: RNA polymerase sigma-70 factor [K23514]
  M9189_10190: RNA polymerase sigma-70 factor [K23514]
